# RNA processing > organelle machinery > pre-mRNA splicing > mitochondrial RNA splicing > group-II intron splicing

Organism: Oryza brachyantha
Source: MapMan bin assignment (PLAZA 5.0)

RNA processing > organelle machinery > pre-mRNA splicing > mitochondrial RNA splicing > group-II intron splicing > splicing factor (MISF26) (1):
- LOC102709212 (pentatricopeptide repeat-containing protein At1g66345, mitochondrial)

RNA processing > organelle machinery > pre-mRNA splicing > mitochondrial RNA splicing > group-II intron splicing > splicing factor (MISF68) (1):
OB02G20220

RNA processing > organelle machinery > pre-mRNA splicing > mitochondrial RNA splicing > group-II intron splicing > splicing factor (MISF74) (1):
- OB09G24050

RNA processing > organelle machinery > pre-mRNA splicing > mitochondrial RNA splicing > group-II intron splicing > type-I splicing factor (nMAT1/2) (2):
LOC102704574, LOC102716813

RNA processing > organelle machinery > pre-mRNA splicing > mitochondrial RNA splicing > group-II intron splicing > type-II splicing factor (nMAT3/4) (2):
OB06G31120, LOC102707127

RNA processing > organelle machinery > pre-mRNA splicing > mitochondrial RNA splicing > group-II intron splicing > RNA helicase (PMH) (2):
OB07G12190, OB12G25210

RNA processing > organelle machinery > pre-mRNA splicing > mitochondrial RNA splicing > group-II intron splicing > splicing factor (mTERF) (1):
LOC102714617

RNA processing > organelle machinery > pre-mRNA splicing > mitochondrial RNA splicing > group-II intron splicing > trans-splicing factor (OTP43) (1):
- OB02G35170

RNA processing > organelle machinery > pre-mRNA splicing > mitochondrial RNA splicing > group-II intron splicing > splicing factor (WTF9) (1):
- OB03G43560

RNA processing > organelle machinery > pre-mRNA splicing > mitochondrial RNA splicing > group-II intron splicing > splicing factor (mPTH) (1):
- LOC102710282 (CRS2-like protein, chloroplastic)

Identifier: 16.11.4.2.1
Parent bin: RNA processing > organelle machinery > pre-mRNA splicing > mitochondrial RNA splicing
Child terms with annotated genes: RNA processing > organelle machinery > pre-mRNA splicing > mitochondrial RNA splicing > group-II intron splicing > splicing factor (MISF26) (1); RNA processing > organelle machinery > pre-mRNA splicing > mitochondrial RNA splicing > group-II intron splicing > splicing factor (MISF68) (1); RNA processing > organelle machinery > pre-mRNA splicing > mitochondrial RNA splicing > group-II intron splicing > splicing factor (MISF74) (1); RNA processing > organelle machinery > pre-mRNA splicing > mitochondrial RNA splicing > group-II intron splicing > type-I splicing factor (nMAT1/2) (2); RNA processing > organelle machinery > pre-mRNA splicing > mitochondrial RNA splicing > group-II intron splicing > type-II splicing factor (nMAT3/4) (2); RNA processing > organelle machinery > pre-mRNA splicing > mitochondrial RNA splicing > group-II intron splicing > RNA helicase (PMH) (2); RNA processing > organelle machinery > pre-mRNA splicing > mitochondrial RNA splicing > group-II intron splicing > splicing factor (mTERF) (1); RNA processing > organelle machinery > pre-mRNA splicing > mitochondrial RNA splicing > group-II intron splicing > trans-splicing factor (OTP43) (1); RNA processing > organelle machinery > pre-mRNA splicing > mitochondrial RNA splicing > group-II intron splicing > splicing factor (WTF9) (1); RNA processing > organelle machinery > pre-mRNA splicing > mitochondrial RNA splicing > group-II intron splicing > splicing factor (mPTH) (1)
